# Multi-process regulation > Programmed Cell Death (PCD) system > vacuole-mediated cell death > metacaspase-like regulator (MCP1)

Organism: Cucumis sativus L.
Source: MapMan bin assignment (PLAZA 5.0)

Genes assigned to this bin (4):
- CsaV3_3G010530
- CsaV3_3G010540
- CsaV3_4G004430
- CsaV3_7G006570

Identifier: 27.2.4.2
Parent bin: Multi-process regulation > Programmed Cell Death (PCD) system > vacuole-mediated cell death
